Organism: Olea europaea
Source: MapMan bin assignment (PLAZA 5.0)

Genes assigned to this bin (1):
- Oeu009658.1

MapMan bin: RNA biosynthesis > RNA polymerase II-dependent transcription > transcription co-activation > SAGA complex > DUB histone deubiquitinating module > component UBP22
Identifier: 15.3.4.3.2.2
Parent bin: RNA biosynthesis > RNA polymerase II-dependent transcription > transcription co-activation > SAGA complex > DUB histone deubiquitinating module
